Target: Scel
Organism: Rattus norvegicus (translated from human by orthology)
Identifier: A0A0G2K292

Regulation collected from pathway and interaction resources:
Binding partners, no direction known: App [HINT, InnateDB; PMID 21244100, 21832049]; Nmi [HuRI, IntAct; PMID 21516116, 25416956]